Agmatine biosynthesis in Thermomonas hydrothermalis

Class: Amine and polyamine biosynthesis. Proteins placed by automatic annotation (unreviewed entries).

Sub-pathway: agmatine from L-arginine
Step 1 of 1: arginine decarboxylase (EC 4.1.1.19). Genes: speA (SAMN02745204_01005, A0A1M4VSA8)
  L-arginine + H(+) = agmatine + CO2 [RHEA:17641]
